Organism: Aeropyrum camini SY1 = JCM 12091. Proteins placed by automatic annotation (unreviewed entries).

Sub-pathway: (S)-dihydroorotate from bicarbonate
Step 2 of 3: aspartate carbamoyltransferase (EC 2.1.3.2). Genes: pyrB (ACAM_1043, U3TAF2)
  carbamoyl phosphate + L-aspartate = N-carbamoyl-L-aspartate + phosphate + H(+) [RHEA:20013]

Sub-pathway: UMP from orotate
Step 1 of 2: orotate phosphoribosyltransferase (EC 2.4.2.10). Genes: pyrE (ACAM_1477, U3TER9)
  orotidine 5'-phosphate + diphosphate = orotate + 5-phospho-alpha-D-ribose 1-diphosphate [RHEA:10380]
Step 2 of 2: orotidine-5'-phosphate decarboxylase (EC 4.1.1.23). Genes: pyrF (ACAM_1476, U3TFY0)
  orotidine 5'-phosphate + H(+) = UMP + CO2 [RHEA:11596]

Not placed at a step:
Member. Genes: pyrD (ACAM_0199, U3TCJ1)
  (S)-dihydroorotate + A = orotate + AH2 [RHEA:18073]

Pathway: UMP biosynthesis via de novo pathway (pyrimidine metabolism) in Aeropyrum camini SY1 = JCM 12091.
